Organism: Carica papaya
Source: MapMan bin assignment (PLAZA 5.0)

Cohesin regulator complex (6):
Cpa.g.sc103.58, Cpa.g.sc19.141, Cpa.g.sc295.4, Cpa.g.sc50.12, Cpa.g.sc657.1, Cpa.g.sc9.149

Cohesin loading (6):
Cpa.g.sc2744.1, Cpa.g.sc2.261, Cpa.g.sc42.59, Cpa.g.sc14.167, Cpa.g.c43937, Cpa.g.sc2.260

Cohesin establishment (7):
Cpa.g.sc10.172, Cpa.g.sc127.21, Cpa.g.sc27.226, Cpa.g.sc27.74, Cpa.g.sc27.75, Cpa.g.sc36.61, Cpa.g.sc462.4

Cohesin dissociation (4):
Cpa.g.sc157.69, Cpa.g.sc148.31, Cpa.g.sc148.32, Cpa.g.sc53.153

Spindle assembly checkpoint machinery (10):
Cpa.g.sc19.145 Cpa.g.sc36.56 Cpa.g.sc106.59 Cpa.g.sc36.11 Cpa.g.sc173.18 Cpa.g.sc36.110 Cpa.g.c35504 Cpa.g.sc83.67 Cpa.g.sc140.30 Cpa.g.sc140.27

II spindle orientation (1):
Cpa.g.sc50.118

MapMan bin: Cell cycle organisation > mitosis and meiosis > sister chromatid separation
Identifier: 13.3.4
Parent bin: Cell cycle organisation > mitosis and meiosis
Child terms with annotated genes: Cell cycle organisation > mitosis and meiosis > sister chromatid separation > cohesin regulator complex (6); Cell cycle organisation > mitosis and meiosis > sister chromatid separation > cohesin loading (6); Cell cycle organisation > mitosis and meiosis > sister chromatid separation > cohesin establishment (7); Cell cycle organisation > mitosis and meiosis > sister chromatid separation > cohesin dissociation (4); Cell cycle organisation > mitosis and meiosis > sister chromatid separation > spindle assembly checkpoint machinery (10); Cell cycle organisation > mitosis and meiosis > sister chromatid separation > meiosis II spindle orientation (1)
